Heme O biosynthesis in Amycolatopsis bartoniae

Class: Porphyrin-containing compound metabolism. Proteins placed by automatic annotation (unreviewed entries).

Sub-pathway: heme O from protoheme
Step 1 of 1: heme o synthase (EC 2.5.1.141). Genes: cyoE (GCM10017566_09160, A0A8H9IQR7)
  heme b + (2E,6E)-farnesyl diphosphate + H2O = Fe(II)-heme o + diphosphate [RHEA:28070]
